Protein lipoylation via endogenous pathway in Clostridium magnum DSM 2767

Class: Protein modification. Proteins placed by automatic annotation (unreviewed entries).

Sub-pathway: protein N(6)-(lipoyl)lysine from octanoyl-[acyl-carrier-protein]
Step 1 of 2: lipoyl(octanoyl) transferase (EC 2.3.1.181). Genes: lipB_2 (CLMAG_54770, A0A162R0Z8), lipB_1 (CLMAG_51790, A0A162RBS5)
  octanoyl-[ACP] + L-lysyl-[protein] = N(6)-octanoyl-L-lysyl-[protein] + holo-[ACP] + H(+) [RHEA:17665]
Step 2 of 2: lipoyl synthase (EC 2.8.1.8). Genes: lipA_2 (CLMAG_37760, A0A161WGQ9), lipA_4 (CLMAG_54230, A0A162QZS3), lipA_3 (CLMAG_51800, A0A162RBU1), lipA_1 (CLMAG_23770, A0A162TF13)
  [[Fe-S] cluster scaffold protein carrying a second [4Fe-4S](2+) cluster] + N(6)-octanoyl-L-lysyl-[protein] + 2 oxidized [2Fe-2S]-[ferredoxin] + 2 S-adenosyl-L-methionine + 4 H(+) = [[Fe-S] cluster scaffold protein] + N(6)-[(R)-dihydrolipoyl]-L-lysyl-[protein] + 4 Fe(3+) + 2 hydrogen sulfide + 2 5'-deoxyadenosine + 2 L-methionine + 2 reduced [2Fe-2S]-[ferredoxin] [RHEA:16585]
